Organism: Candidatus Thiodiazotropha endolucinida. Proteins placed by automatic annotation (unreviewed entries).

Member: ribonucleoside-diphosphate reductase (EC 1.17.4.1). Genes: nrdA (CODIS_30480, A0A7Z0VJK3), nrdB (CODIS_30460, A0A7Z1AEC9)
  a 2'-deoxyribonucleoside 5'-diphosphate + [thioredoxin]-disulfide + H2O = a ribonucleoside 5'-diphosphate + [thioredoxin]-dithiol [RHEA:23252]

Pathway: DNA replication (genetic information processing) in Candidatus Thiodiazotropha endolucinida.
